RNA biosynthesis > RNA polymerase II-dependent transcription > transcription co-activation > TFIId complex > TATA-box-binding component
Triticum aestivum, MapMan bin assignment (PLAZA 5.0)

Identifier: 15.3.4.2.1
Parent bin: RNA biosynthesis > RNA polymerase II-dependent transcription > transcription co-activation > TFIId complex

Genes assigned to this bin (8):
LOC123087351 LOC123090582 LOC123095622 LOC123102038 LOC123110157 LOC123117809 LOC123119191 TBP1
